# Protein biosynthesis > ribosome biogenesis > small ribosomal subunit (SSU) > SSU processome > pre-40S ribosomal subunit nuclear assembly > UtpA module > assembly factor (UTP10)

Organism: Panicum hallii
Source: MapMan bin assignment (PLAZA 5.0)

Genes assigned to this bin (1):
- Pahal.7G242400

Identifier: 17.1.3.2.1.2.2
Parent bin: Protein biosynthesis > ribosome biogenesis > small ribosomal subunit (SSU) > SSU processome > pre-40S ribosomal subunit nuclear assembly > UtpA module
